MapMan bin: Cytoskeleton organisation > microfilament network > actin polymerisation > formin actin filament elongation factor activities
Species: Carica papaya
Database: MapMan bin assignment (PLAZA 5.0)
Identifier: 20.2.2.6
Parent bin: Cytoskeleton organisation > microfilament network > actin polymerisation
Child terms with annotated genes: Cytoskeleton organisation > microfilament network > actin polymerisation > formin actin filament elongation factor activities > group-I formin (8); Cytoskeleton organisation > microfilament network > actin polymerisation > formin actin filament elongation factor activities > group-II formin (4)

Cytoskeleton organisation > microfilament network > actin polymerisation > formin actin filament elongation factor activities > group-I formin (8):
Cpa.g.sc9.391, Cpa.g.sc35.22, Cpa.g.sc97.84, Cpa.g.sc5.327, Cpa.g.sc6.29, Cpa.g.sc48.85, Cpa.g.sc8.250, Cpa.g.sc8.30

Cytoskeleton organisation > microfilament network > actin polymerisation > formin actin filament elongation factor activities > group-II formin (4):
- Cpa.g.sc127.28
- Cpa.g.sc13.301
- Cpa.g.sc46.143
- Cpa.g.sc2192.1
